Valine, leucine and isoleucine degradation in Blautia faecicola
Subsystem of 2509240.3 (emmamglass/ProbioticsAndWomensHealth), a genome-scale metabolic model of Blautia faecicola. It holds 9 reactions and 4 genes.
The model file names no subsystems; reactions are grouped by the subsystem or pathway that their identifiers have in BiGG, VMH, KEGG or MetaCyc, so a group may be only a fragment of its pathway.
Identifiers like gli:GLN3_04650 are KEGG genes, often of other species, which seem to stand in for this genome's matching genes.

- ATP + Propionyl-CoA + H2CO3 → D-methylmalonyl-CoA + ADP + Phosphate + H+ in the cytosol. Propionyl-Coa Carboxylase (EC 6.4.1.3), encoded by gli:GLN3_04650.
- 3-Oxo-2-methylpropanoate + H2O + NAD ⇌ Methylmalonate + NADH + 2 H+ in the cytosol. (S)-Methylmalonate semialdehyde:NAD+ oxidoreductase (EC 1.2.1.3), encoded by blab:EYS05_02130.
- 2-Oxoglutarate + L-Valine ⇌ L-Glutamate + 3-Methyl-2-oxobutanoate in the cytosol. Valine Transaminase (EC 2.6.1.42, 2.6.1.6), encoded by rim:ROI_00500.
- L-Isoleucine + 2-Oxoglutarate ⇌ L-Glutamate + 3MOP in the cytosol. Isoleucine Transaminase (EC 2.6.1.42), encoded by rim:ROI_00500.
- L-Leucine + 2-Oxoglutarate ⇌ L-Glutamate + 4MOP in the cytosol. BRANCHED-CHAINAMINOTRANSFERLEU-RXN (EC 2.6.1.42, 2.6.1.6, 2.6.1.67), encoded by rim:ROI_00500.
- 4MOP + TPP + H+ ⇌ 3-Methyl-1-hydroxybutyl-TPP + CO2 in the cytosol. 3-methyl-2-oxobutanoate dehydrogenase, 4-Methyl-2-oxopentanoate transforming (EC 1.2.4.4), encoded by sta:STHERM_c19760.
- 3MOP + TPP + H+ ⇌ 2-Methyl-1-hydroxybutyl-TPP + CO2 in the cytosol. 3-methyl-2-oxobutanoate dehydrogenase, 3-Methyl-2-oxopentanoate transforming (EC 1.2.4.4), encoded by sta:STHERM_c19760.
- TPP + H+ + 3-Methyl-2-oxobutanoate ⇌ CO2 + 2-Methyl-1-hydroxypropyl-TPP in the cytosol. 3-methyl-2-oxobutanoate dehydrogenase (EC 1.2.4.4), encoded by sta:STHERM_c19760.
- 2-Methyl-1-hydroxypropyl-TPP + Lipoamide ⇌ TPP + S-(2-Methylpropionyl)-dihydrolipoamide in the cytosol. 3-methyl-2-oxobutanoate dehydrogenase, 2-Methyl-1-hydroxypropyl-ThPP transforming (EC 1.2.4.4), encoded by sta:STHERM_c19760.

Genes: sta:STHERM_c19760, gli:GLN3_04650, blab:EYS05_02130, rim:ROI_00500